Organism: Helicobacter cetorum MIT 99-5656. Proteins placed by automatic annotation (unreviewed entries).

Sub-pathway: menaquinol from 1,4-dihydroxy-2-naphthoate
Step 2 of 2: demethylmenaquinone methyltransferase (EC 2.1.1.163). Genes: ubiE (HCD_04355, I0ESG6)
  a 2-demethylmenaquinol + S-adenosyl-L-methionine = a menaquinol + S-adenosyl-L-homocysteine + H(+) [RHEA:42640]

Not placed at a step:
Member: aminodeoxyfutalosine synthase (EC 2.5.1.120). Genes: mqnE (HCD_05315, I0ESZ6)
  3-[(1-carboxyvinyl)-oxy]benzoate + S-adenosyl-L-methionine + H2O = 6-amino-6-deoxyfutalosine + hydrogencarbonate + L-methionine + H(+) [RHEA:33075]
Member: cyclic dehypoxanthinyl futalosine synthase (EC 1.21.98.1). Genes: mqnC (HCD_05305, I0ESZ4)
  dehypoxanthine futalosine + S-adenosyl-L-methionine = cyclic dehypoxanthinylfutalosinate + 5'-deoxyadenosine + L-methionine + H(+) [RHEA:33083]
Member: 5,8-dihydroxy-2-naphthoate synthase (EC 4.1.99.29). Genes: mqnD (HCD_03170, I0ERT1)
  cyclic dehypoxanthinylfutalosinate = 1,4-dihydroxy-6-naphthoate + dihydroxyacetone [RHEA:33087]
Member: chorismate dehydratase (EC 4.2.1.151). Genes: mqnA (HCD_06960, I0ETX0)
  chorismate = 3-[(1-carboxyvinyl)-oxy]benzoate + H2O [RHEA:40051]

Pathway: menaquinone biosynthesis (quinol/quinone metabolism) in Helicobacter cetorum MIT 99-5656.
